Organism: Blautia obeum A2-162. Proteins placed by automatic annotation (unreviewed entries).

Member: molybdopterin molybdotransferase (EC 2.10.1.1). Genes: CK5_25500 (D4LSU5)
  adenylyl-molybdopterin + molybdate = Mo-molybdopterin + AMP + H(+) [RHEA:35047]
Member: GTP 3',8-cyclase (EC 4.1.99.22). Genes: CK5_01190 (D4LVW0)
  GTP + AH2 + S-adenosyl-L-methionine = (8S)-3',8-cyclo-7,8-dihydroguanosine 5'-triphosphate + 5'-deoxyadenosine + L-methionine + A + H(+) [RHEA:49576]
Member: cyclic pyranopterin monophosphate synthase (EC 4.6.1.17). Genes: moaC (CK5_01180, D4LVV9)
  (8S)-3',8-cyclo-7,8-dihydroguanosine 5'-triphosphate = cyclic pyranopterin phosphate + diphosphate [RHEA:49580]
Other members. Genes: CK5_01200 (D4LVW1)

Pathway: molybdopterin biosynthesis (cofactor biosynthesis) in Blautia obeum A2-162.
